# Vesicle trafficking > endocytic trafficking > ESCRT-mediated sorting > ESCRT-regulatory factor (ISTL)

Organism: Triticum dicoccoides
Source: MapMan bin assignment (PLAZA 5.0)

Genes assigned to this bin (19):
LOC119270286, LOC119276648, LOC119276723, LOC119278393, LOC119286907, LOC119288722, LOC119294803, LOC119315377, LOC119325812, LOC119328234, LOC119335944, TRIDC3AG037880, TRIDC3AG039350, TRIDC4AG011520, TRIDC4AG011570, TRIDC4BG038810, TRIDC4BG038820, TRIDC4BG038830, TRIDC5BG054820

Identifier: 22.4.1.5
Parent bin: Vesicle trafficking > endocytic trafficking > ESCRT-mediated sorting
